Coenzyme A biosynthesis in Helicobacter fennelliae MRY12-0050

Class: Cofactor biosynthesis. Proteins placed by automatic annotation (unreviewed entries).

Sub-pathway: CoA from (R)-pantothenate
Step 1 of 5: pantothenate kinase (EC 2.7.1.33). Genes: coaX (HFN_0751, T1D2U2)
  (R)-pantothenate + ATP = (R)-4'-phosphopantothenate + ADP + H(+) [RHEA:16373]
Step 3 of 5: phosphopantothenoylcysteine decarboxylase (EC 4.1.1.36); phosphopantothenate--cysteine ligase (CTP) (EC 6.3.2.5). Genes: HFN_1284 (T1D1E2)
  N-[(R)-4-phosphopantothenoyl]-L-cysteine + H(+) = (R)-4'-phosphopantetheine + CO2 [RHEA:16793]
  (R)-4'-phosphopantothenate + L-cysteine + CTP = N-[(R)-4-phosphopantothenoyl]-L-cysteine + CMP + diphosphate + H(+) [RHEA:19397]
Step 4 of 5: pantetheine-phosphate adenylyltransferase (EC 2.7.7.3). Genes: coaD (HFN_1115, T1D0Y6)
  (R)-4'-phosphopantetheine + ATP + H(+) = 3'-dephospho-CoA + diphosphate [RHEA:19801]
Step 5 of 5: dephospho-CoA kinase (EC 2.7.1.24). Genes: coaE (HFN_1351, T1DXB1)
  3'-dephospho-CoA + ATP = ADP + CoA + H(+) [RHEA:18245]
